Glycerophospholipid metabolism in Flavobacterium caeni CGMCC 1 7031
Subsystem of EMBL GEMs Flavobacterium caeni CGMCC 1 7031, a genome-scale metabolic model of Flavobacterium caeni CGMCC 1 7031. It holds 65 reactions and 10 genes.
The model file names no subsystems; reactions are grouped by the subsystem or pathway that their identifiers have in BiGG, VMH, KEGG or MetaCyc, so a group may be only a fragment of its pathway.

reaction | equation | compartment | EC | gene rule | PMID
DAGK160: Diacylglycerol kinase (n-C16:0) | 1,2-Diacyl-sn-glycerol (dihexadecanoyl, n-C16:0) + ATP -> ADP + H+ + 1,2-dihexadecanoyl-sn-glycerol 3-phosphate | cytosol | 2.7.1.107 | - | -
DASYN160: CDP-diacylglycerol synthetase (n-C16:0) | CTP + H+ + 1,2-dihexadecanoyl-sn-glycerol 3-phosphate -> CDP-1,2-dihexadecanoylglycerol + Diphosphate | cytosol | 2.7.7.41 | WP_091140824.1 or WP_091145240.1 | -
PSSA160: Phosphatidylserine syntase (n-C16:0) | CDP-1,2-dihexadecanoylglycerol + L-Serine -> CMP + H+ + Phosphatidylserine (dihexadecanoyl, n-C16:0) | cytosol | 2.7.8.8 | WP_091141521.1 | -
PSD160: Phosphatidylserine decarboxylase (n-C16:0) | H+ + Phosphatidylserine (dihexadecanoyl, n-C16:0) -> CO2 + Phosphatidylethanolamine (dihexadecanoyl, n-C16:0) | cytosol | 4.1.1.65 | WP_091140823.1 | -
DAGK161: Diacylglycerol kinase (n-C16:1) | 1,2-Diacyl-sn-glycerol (dihexadec-9-enoyl, n-C16:1) + ATP -> ADP + H+ + 1,2-dihexadec-9-enoyl-sn-glycerol 3-phosphate | cytosol | - | - | -
DASYN161: CDP-diacylglycerol synthetase (n-C16:1) | CTP + H+ + 1,2-dihexadec-9-enoyl-sn-glycerol 3-phosphate -> CDP-1,2-dihexadec-9-enoylglycerol + Diphosphate | cytosol | 2.7.7.41 | WP_091140824.1 or WP_091145240.1 | -
PSSA161: Phosphatidylserine syntase (n-C16:1) | CDP-1,2-dihexadec-9-enoylglycerol + L-Serine -> CMP + H+ + Phosphatidylserine (dihexadec-9-enoyl, n-C16:1) | cytosol | 2.7.8.8 | WP_091141521.1 | -
PSD161: Phosphatidylserine decarboxylase (n-C16:1) | H+ + Phosphatidylserine (dihexadec-9-enoyl, n-C16:1) -> CO2 + Phosphatidylethanolamine (dihexadec-9enoyl, n-C16:1) | cytosol | 4.1.1.65 | WP_091140823.1 | -
DAGK181: Diacylglycerol kinase (n-C18:1) | 1,2-Diacyl-sn-glycerol (dioctadec-11-enoyl, n-C18:1) + ATP -> ADP + H+ + 1,2-dioctadec-11-enoyl-sn-glycerol 3-phosphate | cytosol | - | - | -
DASYN181: CDP-diacylglycerol synthetase (n-C18:1) | CTP + H+ + 1,2-dioctadec-11-enoyl-sn-glycerol 3-phosphate -> CDP-1,2-dioctadec-11-enoylglycerol + Diphosphate | cytosol | 2.7.7.41 | WP_091140824.1 or WP_091145240.1 | -
PGSA181: Phosphatidylglycerol synthase (n-C18:1) | CDP-1,2-dioctadec-11-enoylglycerol + Glycerol 3-phosphate -> CMP + H+ + Phosphatidylglycerophosphate (dioctadec-11-enoyl, n-C18:1) | cytosol | 2.7.8.5 | - | -
PSSA181: Phosphatidylserine syntase (n-C18:1) | CDP-1,2-dioctadec-11-enoylglycerol + L-Serine -> CMP + H+ + Phosphatidylserine (dioctadec-11-enoyl, n-C18:1) | cytosol | 2.7.8.8 | WP_091141521.1 | -
PSD181: Phosphatidylserine decarboxylase (n-C18:1) | H+ + Phosphatidylserine (dioctadec-11-enoyl, n-C18:1) -> CO2 + Phosphatidylethanolamine (dioctadec-11-enoyl, n-C18:1) | cytosol | 4.1.1.65 | WP_091140823.1 | -
LPLIPAL2E120: Lysophospholipase L2 (2-acylglycerophosphoethanolamine, n-C12:0) | 2-Acyl-sn-glycero-3-phosphoethanolamine (n-C12:0) + H2O -> Dodecanoate (n-C12:0) + Sn-Glycero-3-phosphoethanolamine + H+ | cytosol | - | - | -
2AGPGAT120: 2-acyl-glycerophospho-glycerol acyltransferase (n-C12:0) | 2-Acyl-sn-glycero-3-phosphoglycerol (n-C12:0) + ATP + Dodecanoate (n-C12:0) -> AMP + Phosphatidylglycerol (didodecanoyl, n-C12:0) + Diphosphate | cytosol | - | - | -
GPDDA2: Glycerophosphodiester phosphodiesterase (Glycerophosphoethanolamine) | Sn-Glycero-3-phosphoethanolamine + H2O -> Ethanolamine + Glycerol 3-phosphate + H+ | cytosol | 3.1.4.46 | WP_091141736.1 | -
G3PAT120: Glycerol-3-phosphate acyltransferase (C12:0) | Dodecanoyl-ACP (n-C12:0ACP) + Glycerol 3-phosphate -> 1-dodecanoyl-sn-glycerol 3-phosphate + Acyl carrier protein | cytosol | 2.3.1.15 | - | -
AGPAT120: 1-tetradecanoyl-sn-glycerol 3-phosphate O-acyltransferase (n-C12:0) | 1-dodecanoyl-sn-glycerol 3-phosphate + Dodecanoyl-ACP (n-C12:0ACP) -> Acyl carrier protein + 1,2-didodecanoyl-sn-glycerol 3-phosphate | cytosol | 2.3.1.51 | WP_091141067.1 or WP_091141323.1 or WP_091142058.1 | -
DASYN120: CDP-diacylglycerol synthetase (n-C12:0) | CTP + H+ + 1,2-didodecanoyl-sn-glycerol 3-phosphate -> CDP-1,2-didodecanoylglycerol + Diphosphate | cytosol | 2.7.7.41 | WP_091140824.1 or WP_091145240.1 | -
PSSA120: Phosphatidylserine syntase (n-C12:0) | CDP-1,2-didodecanoylglycerol + L-Serine -> CMP + H+ + Phosphatidylserine (didodecanoyl, n-C12:0) | cytosol | 2.7.8.8 | WP_091141521.1 | -
PSD120: Phosphatidylserine decarboxylase (n-C12:0) | H+ + Phosphatidylserine (didodecanoyl, n-C12:0) -> CO2 + Phosphatidylethanolamine (didodecanoyl, n-C12:0) | cytosol | 4.1.1.65 | WP_091140823.1 | -
G3PAT140: Glycerol-3-phosphate acyltransferase (C14:0) | Glycerol 3-phosphate + Myristoyl-ACP (n-C14:0ACP) -> 1-tetradecanoyl-sn-glycerol 3-phosphate + Acyl carrier protein | cytosol | 2.3.1.15 | - | -
AGPAT140: 1-tetradecanoyl-sn-glycerol 3-phosphate O-acyltransferase (n-C14:0) | 1-tetradecanoyl-sn-glycerol 3-phosphate + Myristoyl-ACP (n-C14:0ACP) -> Acyl carrier protein + 1,2-ditetradecanoyl-sn-glycerol 3-phosphate | cytosol | 2.3.1.51 | WP_091141323.1 or WP_091142058.1 | -
DASYN140: CDP-diacylglycerol synthetase (n-C14:0) | CTP + H+ + 1,2-ditetradecanoyl-sn-glycerol 3-phosphate -> CDP-1,2-ditetradecanoylglycerol + Diphosphate | cytosol | 2.7.7.41 | WP_091140824.1 or WP_091145240.1 | -
PSSA140: Phosphatidylserine syntase (n-C14:0) | CDP-1,2-ditetradecanoylglycerol + L-Serine -> CMP + H+ + Phosphatidylserine (ditetradecanoyl, n-C14:0) | cytosol | - | WP_091141521.1 | -
PSD140: Phosphatidylserine decarboxylase (n-C14:0) | H+ + Phosphatidylserine (ditetradecanoyl, n-C14:0) -> CO2 + Phosphatidylethanolamine (ditetradecanoyl, n-C14:0) | cytosol | - | WP_091140823.1 | -
G3PAT141: Glycerol-3-phosphate acyltransferase (C14:1) | Glycerol 3-phosphate + Cis-tetradec-7-enoyl-[acyl-carrier protein] (n-C14:1) -> 1-tetradec-7-enoyl-sn-glycerol 3-phosphate + Acyl carrier protein | cytosol | 2.3.1.15 | - | -
AGPAT141: 1-tetradec-7-enoyl-sn-glycerol 3-phosphate O-acyltransferase (n-C14:1) | 1-tetradec-7-enoyl-sn-glycerol 3-phosphate + Cis-tetradec-7-enoyl-[acyl-carrier protein] (n-C14:1) -> Acyl carrier protein + 1,2-ditetradec-7-enoyl-sn-glycerol 3-phosphate | cytosol | 2.3.1.51 | WP_091142058.1 | -
DASYN141: CDP-diacylglycerol synthetase (n-C14:1) | CTP + H+ + 1,2-ditetradec-7-enoyl-sn-glycerol 3-phosphate -> CDP-1,2-ditetradec-7-enoylglycerol + Diphosphate | cytosol | 2.7.7.41 | WP_091140824.1 | -
PGSA141: Phosphatidylglycerol synthase (n-C14:1) | CDP-1,2-ditetradec-7-enoylglycerol + Glycerol 3-phosphate -> CMP + H+ + Phosphatidylglycerophosphate (ditetradec-7-enoyl, n-C14:1) | cytosol | - | - | -
G3PAT160: Glycerol-3-phosphate acyltransferase (C16:0) | Glycerol 3-phosphate + Palmitoyl-ACP (n-C16:0ACP) -> 1-hexadecanoyl-sn-glycerol 3-phosphate + Acyl carrier protein | cytosol | 2.3.1.15 | - | -
AGPAT160: 1-hexadecanoyl-sn-glycerol 3-phosphate O-acyltransferase (n-C16:0) | 1-hexadecanoyl-sn-glycerol 3-phosphate + Palmitoyl-ACP (n-C16:0ACP) -> Acyl carrier protein + 1,2-dihexadecanoyl-sn-glycerol 3-phosphate | cytosol | 2.3.1.51 | WP_091140891.1 or WP_091141067.1 or WP_091141323.1 or WP_091142058.1 | -
G3PAT180: Glycerol-3-phosphate acyltransferase (C18:0) | Glycerol 3-phosphate + Octadecanoyl-ACP (n-C18:0ACP) -> 1-octadecanoyl-sn-glycerol 3-phosphate + Acyl carrier protein | cytosol | 2.3.1.15 | - | -
AGPAT180: 1-octadecanoyl-sn-glycerol 3-phosphate O-acyltransferase (n-C18:0) | 1-octadecanoyl-sn-glycerol 3-phosphate + Octadecanoyl-ACP (n-C18:0ACP) -> Acyl carrier protein + 1,2-dioctadecanoyl-sn-glycerol 3-phosphate | cytosol | 2.3.1.51 | WP_091141067.1 or WP_091141323.1 or WP_091142058.1 | -
DASYN180: CDP-diacylglycerol synthetase (n-C18:0) | CTP + H+ + 1,2-dioctadecanoyl-sn-glycerol 3-phosphate -> CDP-1,2-dioctadecanoylglycerol + Diphosphate | cytosol | 2.7.7.41 | WP_091140824.1 or WP_091145240.1 | -
PSSA180: Phosphatidylserine syntase (n-C18:0) | CDP-1,2-dioctadecanoylglycerol + L-Serine -> CMP + H+ + Phosphatidylserine (dioctadecanoyl, n-C18:0) | cytosol | 2.7.8.8 | WP_091141521.1 | -
PSD180: Phosphatidylserine decarboxylase (n-C18:0) | H+ + Phosphatidylserine (dioctadecanoyl, n-C18:0) -> CO2 + Phosphatidylethanolamine (dioctadecanoyl, n-C18:0) | cytosol | 4.1.1.65 | WP_091140823.1 | -
G3PAT181: Glycerol-3-phosphate acyltransferase (C18:1) | Glycerol 3-phosphate + Cis-octadec-11-enoyl-[acyl-carrier protein] (n-C18:1) -> 1-octadec-11-enoyl-sn-glycerol 3-phosphate + Acyl carrier protein | cytosol | 2.3.1.15 | - | -
AGPAT181: 1-octadec-7-enoyl-sn-glycerol 3-phosphate O-acyltransferase (n-C18:1) | 1-octadec-11-enoyl-sn-glycerol 3-phosphate + Cis-octadec-11-enoyl-[acyl-carrier protein] (n-C18:1) -> Acyl carrier protein + 1,2-dioctadec-11-enoyl-sn-glycerol 3-phosphate | cytosol | 2.3.1.51 | WP_091141067.1 or WP_091141323.1 or WP_091142058.1 | -
G3PD1: Glycerol-3-phosphate dehydrogenase (NAD) | Glycerol 3-phosphate + NAD+ <-> Dihydroxyacetone phosphate + H+ + NADH | cytosol | 1.1.1.94 | WP_091141855.1 | -
LPLIPAL2E140: Lysophospholipase L2 (2-acylglycerophosphoethanolamine, n-C14:0) | 2-Acyl-sn-glycero-3-phosphoethanolamine (n-C14:0) + H2O -> Sn-Glycero-3-phosphoethanolamine + H+ + Tetradecanoate (n-C14:0) | cytosol | - | - | -
2AGPGAT140: 2-acyl-glycerophospho-glycerol acyltransferase (n-C14:0) | 2-Acyl-sn-glycero-3-phosphoglycerol (n-C14:0) + ATP + Tetradecanoate (n-C14:0) -> AMP + Phosphatidylglycerol (ditetradecanoyl, n-C14:0) + Diphosphate | cytosol | - | - | -
LPLIPAL2E160: Lysophospholipase L2 (2-acylglycerophosphoethanolamine, n-C16:0) | 2-Acyl-sn-glycero-3-phosphoethanolamine (n-C16:0) + H2O -> Sn-Glycero-3-phosphoethanolamine + H+ + Hexadecanoate (n-C16:0) | cytosol | 3.1.1.5 | - | -
LPLIPAL2E180: Lysophospholipase L2 (2-acylglycerophosphoethanolamine, n-C18:0) | 2-Acyl-sn-glycero-3-phosphoethanolamine (n-C18:0) + H2O -> Sn-Glycero-3-phosphoethanolamine + H+ + Octadecanoate (n-C18:0) | cytosol | 3.1.1.5 | - | -
2AGPGAT180: 2-acyl-glycerophospho-glycerol acyltransferase (n-C18:0) | 2-Acyl-sn-glycero-3-phosphoglycerol (n-C18:0) + ATP + Octadecanoate (n-C18:0) -> AMP + Phosphatidylglycerol (dioctadecanoyl, n-C18:0) + Diphosphate | cytosol | - | - | -
LPLIPAL2G141: Lysophospholipase L2 (2-acylglycerophosphoglycerol, n-C14:1) | 2-Acyl-sn-glycero-3-phosphoglycerol (n-C14:1) + H2O -> Glycerophosphoglycerol + H+ + Tetradecenoate (n-C14:1) | cytosol | - | - | -
GPDDA4: Glycerophosphodiester phosphodiesterase (Glycerophosphoglycerol) | Glycerophosphoglycerol + H2O -> Glycerol + Glycerol 3-phosphate + H+ | cytosol | 3.1.4.46 | WP_091141736.1 | -
2AGPEAT141: 2-acyl-glycerophospho-ethanolamine acyltransferase (n-C14:1) | 2-Acyl-sn-glycero-3-phosphoethanolamine (n-C14:1) + ATP + Tetradecenoate (n-C14:1) -> AMP + Phosphatidylethanolamine (ditetradec-7-enoyl, n-C14:1) + Diphosphate | cytosol | - | - | -
2AGPGAT141: 2-acyl-glycerophospho-glycerol acyltransferase (n-C14:1) | 2-Acyl-sn-glycero-3-phosphoglycerol (n-C14:1) + ATP + Tetradecenoate (n-C14:1) -> AMP + Phosphatidylglycerol (ditetradec-7-enoyl, n-C14:1) + Diphosphate | cytosol | - | - | -
LPLIPAL2G181: Lysophospholipase L2 (2-acylglycerophosphoglycerol, n-C18:1) | 2-Acyl-sn-glycero-3-phosphoglycerol (n-C18:1) + H2O -> Glycerophosphoglycerol + H+ + Octadecenoate (n-C18:1) | cytosol | - | - | -
PAPA160pp: Phosphatidate phosphatase (periplasmic, n-C16:0) | H2O + 1,2-dihexadecanoyl-sn-glycerol 3-phosphate -> 1,2-Diacyl-sn-glycerol (dihexadecanoyl, n-C16:0) + Phosphate | periplasm | 3.1.3.4 | - | -
PAPA161pp: Phosphatidate phosphatase (periplasmic, n-C16:1) | H2O + 1,2-dihexadec-9-enoyl-sn-glycerol 3-phosphate -> 1,2-Diacyl-sn-glycerol (dihexadec-9-enoyl, n-C16:1) + Phosphate | periplasm | - | - | -
PAPA181pp: Phosphatidate phosphatase (periplasmic, n-C18:1) | H2O + 1,2-dioctadec-11-enoyl-sn-glycerol 3-phosphate -> 1,2-Diacyl-sn-glycerol (dioctadec-11-enoyl, n-C18:1) + Phosphate | periplasm | - | - | -
PGPP141pp: Phosphatidylglycerol phosphate phosphatase (periplasm, n-C14:1) | H2O + Phosphatidylglycerophosphate (ditetradec-7-enoyl, n-C14:1) -> Phosphatidylglycerol (ditetradec-7-enoyl, n-C14:1) + Phosphate | periplasm | - | - | -
PLIPA1G141pp: Phospholipase A1 (phosphatidylglycerol, n-C14:1) (periplasm) | H2O + Phosphatidylglycerol (ditetradec-7-enoyl, n-C14:1) -> 2-Acyl-sn-glycero-3-phosphoglycerol (n-C14:1) + H+ + Tetradecenoate (n-C14:1) | periplasm | - | - | -
PGPP181pp: Phosphatidylglycerol phosphate phosphatase (periplasm, n-C18:1) | H2O + Phosphatidylglycerophosphate (dioctadec-11-enoyl, n-C18:1) -> Phosphatidylglycerol (dioctadec-11-enoyl, n-C18:1) + Phosphate | periplasm | 3.1.3.27 | - | -
PLIPA1G181pp: Phospholipase A1 (phosphatidylglycerol, n-C18:1) (periplasm) | H2O + Phosphatidylglycerol (dioctadec-11-enoyl, n-C18:1) -> 2-Acyl-sn-glycero-3-phosphoglycerol (n-C18:1) + H+ + Octadecenoate (n-C18:1) | periplasm | - | - | -
PLIPA1E120pp: Phospholipase A1 (phosphatidylethanolamine, n-C12:0) (periplasm) | H2O + Phosphatidylethanolamine (didodecanoyl, n-C12:0) -> 2-Acyl-sn-glycero-3-phosphoethanolamine (n-C12:0) + Dodecanoate (n-C12:0) + H+ | periplasm | - | - | -
PLIPA1E140pp: Phospholipase A1 (phosphatidylethanolamine, n-C14:0) (periplasm) | H2O + Phosphatidylethanolamine (ditetradecanoyl, n-C14:0) -> 2-Acyl-sn-glycero-3-phosphoethanolamine (n-C14:0) + H+ + Tetradecanoate (n-C14:0) | periplasm | - | - | -
PLIPA1E141pp: Phospholipase A1 (phosphatidylethanolamine, n-C14:1) (periplasm) | H2O + Phosphatidylethanolamine (ditetradec-7-enoyl, n-C14:1) -> 2-Acyl-sn-glycero-3-phosphoethanolamine (n-C14:1) + H+ + Tetradecenoate (n-C14:1) | periplasm | - | - | -
PLIPA1E160pp: Phospholipase A1 (phosphatidylethanolamine, n-C16:0) (periplasm) | H2O + Phosphatidylethanolamine (dihexadecanoyl, n-C16:0) -> 2-Acyl-sn-glycero-3-phosphoethanolamine (n-C16:0) + H+ + Hexadecanoate (n-C16:0) | periplasm | 3.1.1.32 | - | -
PLIPA1E180pp: Phospholipase A1 (phosphatidylethanolamine, n-C18:0) (periplasm) | H2O + Phosphatidylethanolamine (dioctadecanoyl, n-C18:0) -> 2-Acyl-sn-glycero-3-phosphoethanolamine (n-C18:0) + H+ + Octadecanoate (n-C18:0) | periplasm | 3.1.1.32 | - | -
PLIPA1G120pp: Phospholipase A1 (phosphatidylglycerol, n-C12:0) (periplasm) | H2O + Phosphatidylglycerol (didodecanoyl, n-C12:0) -> 2-Acyl-sn-glycero-3-phosphoglycerol (n-C12:0) + Dodecanoate (n-C12:0) + H+ | periplasm | - | - | -
PLIPA1G140pp: Phospholipase A1 (phosphatidylglycerol, n-C14:0) (periplasm) | H2O + Phosphatidylglycerol (ditetradecanoyl, n-C14:0) -> 2-Acyl-sn-glycero-3-phosphoglycerol (n-C14:0) + H+ + Tetradecanoate (n-C14:0) | periplasm | - | - | -
PLIPA1G180pp: Phospholipase A1 (phosphatidylglycerol, n-C18:0) (periplasm) | H2O + Phosphatidylglycerol (dioctadecanoyl, n-C18:0) -> 2-Acyl-sn-glycero-3-phosphoglycerol (n-C18:0) + H+ + Octadecanoate (n-C18:0) | periplasm | - | - | -

Genes: WP_091141067.1, WP_091141323.1, WP_091142058.1, WP_091140891.1, WP_091140824.1, WP_091145240.1, WP_091141855.1, WP_091141736.1, WP_091140823.1, WP_091141521.1